Organism: Caminicella sporogenes DSM 14501. Proteins placed by automatic annotation (unreviewed entries).

Sub-pathway: L-seryl-tRNA(Sec) from L-serine and tRNA(Sec)
Step 1 of 1: serine--tRNA ligase (EC 6.1.1.11). Genes: serS (SAMN02745883_01995, A0A1M6S9R3)
  tRNA(Ser) + L-serine + ATP = L-seryl-tRNA(Ser) + AMP + diphosphate + H(+) [RHEA:12292]
  tRNA(Sec) + L-serine + ATP = L-seryl-tRNA(Sec) + AMP + diphosphate + H(+) [RHEA:42580]

Sub-pathway: selenocysteinyl-tRNA(Sec) from L-seryl-tRNA(Sec) (bacterial route)
Step 1 of 1: L-seryl-tRNA(Sec) selenium transferase (EC 2.9.1.1). Genes: selA (SAMN02745883_00348, A0A1M6LUB3)
  L-seryl-tRNA(Sec) + selenophosphate + H(+) = L-selenocysteinyl-tRNA(Sec) + phosphate [RHEA:22728]

Pathway: selenocysteinyl-tRNA(Sec) biosynthesis (aminoacyl-trna biosynthesis) in Caminicella sporogenes DSM 14501.
